# Pyruvate metabolism - Dyella telluris
KEGG pathway dtl00620
Organism: Dyella telluris (Prokaryotes > Bacteria > other Gammaproteobacteria > Dyella)
Derived from the reference map by orthology, which does not show that the pathway is active here.
Class: Metabolism > Carbohydrate metabolism

Pyruvate oxidation, pyruvate => acetyl-CoA (module M00307, complete in this genome):
(1) Pyruvate + Thiamin diphosphate => 2-(alpha-Hydroxyethyl)thiamine diphosphate. Pyruvate + Thiamin diphosphate <=> 2-(alpha-Hydroxyethyl)thiamine diphosphate + CO2 (R00014, EC 1.2.4.1). Catalysed by pyruvate dehydrogenase E1 component: aceE (H8F01_12155), aceE (H8F01_20130).
(2) 2-(alpha-Hydroxyethyl)thiamine diphosphate + Enzyme N6-(lipoyl)lysine <=> [Dihydrolipoyllysine-residue acetyltransferase] S-acetyldihydrolipoyllysine + Thiamin diphosphate (R03270, EC 1.2.4.1). Catalysed by pyruvate dehydrogenase E1 component: aceE.
(3) [Dihydrolipoyllysine-residue acetyltransferase] S-acetyldihydrolipoyllysine <=> Acetyl-CoA + Enzyme N6-(dihydrolipoyl)lysine. Acetyl-CoA + Enzyme N6-(dihydrolipoyl)lysine <=> CoA + [Dihydrolipoyllysine-residue acetyltransferase] S-acetyldihydrolipoyllysine (R02569, EC 2.3.1.12). Catalysed by pyruvate dehydrogenase E2 component (dihydrolipoyllysine-residue acetyltransferase): aceF (H8F01_12280).
- Alternative to steps 1-3: Pyruvate => Acetyl-CoA. Pyruvate + CoA + NAD+ <=> Acetyl-CoA + CO2 + NADH + H+ (R00209, EC 1.2.1.104). Catalysed by pyruvate dehydrogenase E1 component: aceE; dihydrolipoyl dehydrogenase: lpdA (H8F01_12285), lpdA (H8F01_17745); pyruvate dehydrogenase E2 component (dihydrolipoyllysine-residue acetyltransferase): aceF.
(4) Enzyme N6-(dihydrolipoyl)lysine <=> Enzyme N6-(lipoyl)lysine. Enzyme N6-(dihydrolipoyl)lysine + NAD+ <=> Enzyme N6-(lipoyl)lysine + NADH + H+ (R07618, EC 1.8.1.4). Catalysed by dihydrolipoyl dehydrogenase: lpdA.

Phosphate acetyltransferase-acetate kinase pathway, acetyl-CoA => acetate (module M00579, complete in this genome):
(1) Acetyl-CoA <=> Acetyl phosphate. Acetyl-CoA + Orthophosphate <=> CoA + Acetyl phosphate (R00230, EC 2.3.1.8). Catalysed by phosphate acetyltransferase: H8F01_02885.
(2) Acetyl phosphate <=> Acetate. ATP + Acetate <=> ADP + Acetyl phosphate (R00315, EC 2.7.2.1). Catalysed by acetate kinase: H8F01_02890.

CAM (Crassulacean acid metabolism), dark (module M00168, complete in this genome):
(1) Phosphoenolpyruvate + CO2 => Oxaloacetate. Orthophosphate + Oxaloacetate <=> H2O + Phosphoenolpyruvate + CO2 (R00345, EC 4.1.1.31). Catalysed by phosphoenolpyruvate carboxylase: ppc (H8F01_13010).
(2) Oxaloacetate <=> (S)-Malate. (S)-Malate + NAD+ <=> Oxaloacetate + NADH + H+ (R00342, EC 1.1.1.37). Catalysed by malate dehydrogenase: H8F01_02250.

Further reactions:
- (S)-Malate <=> Pyruvate + CO2. (S)-Malate + NADP+ <=> Pyruvate + CO2 + NADPH + H+ (R00216, EC 1.1.1.40). Catalysed by malate dehydrogenase (oxaloacetate-decarboxylating)(NADP+): H8F01_12150.
- Pyruvate <=> Phosphoenolpyruvate. ATP + Pyruvate + H2O <=> AMP + Phosphoenolpyruvate + Orthophosphate (R00199, EC 2.7.9.2). Catalysed by pyruvate, water dikinase: ppsA (H8F01_21630).
- Phosphoenolpyruvate => Pyruvate. ATP + Pyruvate <=> ADP + Phosphoenolpyruvate (R00200, EC 2.7.1.40). Catalysed by pyruvate kinase: pyk (H8F01_06440).
- Acetyl phosphate => Acetate. Acetyl phosphate + H2O <=> Acetate + Orthophosphate (R00317, EC 3.6.1.7). Catalysed by acylphosphatase: H8F01_05055.
- Acetyl-CoA + Formate <=> Pyruvate. Acetyl-CoA + Formate <=> CoA + Pyruvate (R00212, EC 2.3.1.54). Catalysed by formate C-acetyltransferase: pflB (H8F01_02905).
- Acetate <=> Acetyl adenylate. ATP + Acetate <=> Diphosphate + Acetyl adenylate (R00316, EC 6.2.1.1). Catalysed by acetyl-CoA synthetase: acs (H8F01_10060).
- Acetyl adenylate <=> Acetyl-CoA. Acetyl adenylate + CoA <=> AMP + Acetyl-CoA (R00236, EC 6.2.1.1). Catalysed by acetyl-CoA synthetase: acs.
- Acetyl-CoA => Acetoacetyl-CoA. 2 Acetyl-CoA <=> CoA + Acetoacetyl-CoA (R00238, EC 2.3.1.9). Catalysed by acetyl-CoA C-acetyltransferase: H8F01_10475, H8F01_16310, H8F01_19185.
- Acetyl-CoA => (S)-Malate. (S)-Malate + CoA <=> Acetyl-CoA + H2O + Glyoxylate (R00472, EC 2.3.3.9). Catalysed by malate synthase: H8F01_09085.
- Pyruvate => Acetate. Pyruvate + Ubiquinone + H2O <=> Acetate + Ubiquinol + CO2 (R03145, EC 1.2.5.1). Catalysed by pyruvate dehydrogenase (quinone): poxB (H8F01_02450), poxB (H8F01_20715).
- Acetate <=> Acetyl-CoA. Succinyl-CoA + Acetate <=> Acetyl-CoA + Succinate (R10343, EC 2.8.3.18). Catalysed by succinyl-CoA:acetate CoA-transferase: H8F01_15655.
- Acetyl-CoA => Malonyl-CoA. ATP + Acetyl-CoA + HCO3- <=> ADP + Orthophosphate + Malonyl-CoA (R00742, EC 6.4.1.2). Catalysed by acetyl-CoA carboxylase, biotin carboxylase subunit: accC (H8F01_07610); acetyl-CoA carboxylase carboxyl transferase subunit alpha: H8F01_04625; acetyl-CoA carboxylase carboxyl transferase subunit beta: H8F01_01670; acetyl-CoA carboxylase biotin carboxyl carrier protein: H8F01_07605.
- Acetyl-CoA => alpha-Isopropylmalate. alpha-Isopropylmalate + CoA <=> Acetyl-CoA + 3-Methyl-2-oxobutanoic acid + H2O (R01213, EC 2.3.3.13). Catalysed by 2-isopropylmalate synthase: H8F01_10895.
- Phosphoenolpyruvate => Pyruvate. Nucleoside triphosphate + Pyruvate <=> NDP + Phosphoenolpyruvate (R02320, EC 2.7.1.40). Catalysed by pyruvate kinase: pyk.
- Oxaloacetate <=> Phosphoenolpyruvate. GTP + Oxaloacetate <=> GDP + Phosphoenolpyruvate + CO2 (R00431, EC 4.1.1.32). Catalysed by phosphoenolpyruvate carboxykinase (GTP): H8F01_06115.
- Oxaloacetate <=> Phosphoenolpyruvate. ITP + Oxaloacetate <=> IDP + Phosphoenolpyruvate + CO2 (R00726, EC 4.1.1.32). Catalysed by phosphoenolpyruvate carboxykinase (GTP): H8F01_06115.
- (S)-Malate <=> Fumarate. (S)-Malate <=> Fumarate + H2O (R01082, EC 4.2.1.2). Catalysed by fumarate hydratase, class I: H8F01_14040; fumarate hydratase, class II: H8F01_17830.
- Ethanol <=> Acetaldehyde. Ethanol + NADP+ <=> Acetaldehyde + NADPH + H+ (R00746, EC 1.1.1.2). Catalysed by alcohol/geraniol dehydrogenase (NADP+): H8F01_05750; alcohol dehydrogenase (NADP+): H8F01_21415.
- Acetaldehyde <=> Acetate. Acetaldehyde + NAD+ + H2O <=> Acetate + NADH + H+ (R00710, EC 1.2.1.3). Catalysed by aldehyde dehydrogenase (NAD+): H8F01_02015.
- Ethanol <=> Acetaldehyde. Ethanol + NAD+ <=> Acetaldehyde + NADH + H+ (R00754, EC 1.1.1.1). Catalysed by S-(hydroxymethyl)glutathione dehydrogenase / alcohol dehydrogenase: H8F01_18710; alcohol dehydrogenase, propanol-preferring: adhP (H8F01_02600), H8F01_12045.
- (R)-S-Lactoylglutathione => (R)-Lactate. (R)-S-Lactoylglutathione + H2O <=> Glutathione + (R)-Lactate (R01736, EC 3.1.2.6). Catalysed by hydroxyacylglutathione hydrolase: gloB (H8F01_21670).
- (R)-S-Lactoylglutathione <=> Methylglyoxal. (R)-S-Lactoylglutathione <=> Glutathione + Methylglyoxal (R02530, EC 4.4.1.5). Catalysed by lactoylglutathione lyase: H8F01_07340, gloA (H8F01_15420), H8F01_20765.

Other genes on the map:
- H8F01_19675: alpha-hydroxy-acid oxidizing protein [K29125; EC 1.1.5.15]
- H8F01_01715: D-glycerate dehydrogenase [K00090; EC 1.1.1.79, 1.1.1.81, 1.1.1.215]

Modules complete in this genome:
- Phosphate acetyltransferase-acetate kinase pathway, acetyl-CoA => acetate (M00579)
- CAM (Crassulacean acid metabolism), dark (M00168)
- Pyruvate oxidation, pyruvate => acetyl-CoA (M00307)
